urate conversion to allantoin I

Organism: Zea mays NC350
Source: MaizeGDB_E2P2_NC350 E2P2 pathway table (computationally predicted pathway/genome database)

Identifier: PWY-5691
Pathway class: Urate Degradation
Linked pathways: (S)-(+)-allantoin -> Allantoin Degradation
Evidence in the reference record: computational, experimental
References: PMID 1998721

Summary (from the reference record of this pathway):
The purine degradation pathway plays an important role in nitrogen metabolism in most organisms. The final product of de novo purine biosynthesis, IMP, is degraded through sequential enzymatic steps into urate, which contains a high level of nitrogen [PMID 11891236] (see purine nucleotides degradation I (plants)). In most organisms, including some bacteria, plants, and certain animals, urate is metabolized via a common pathway, producing the stereospecific form (S)-(+)-allantoin as the final product [PMID 16317038]. Some organisms that are not able to degrade urate include humans, apes, birds and reptiles [PMID 16462750]. It has previously been thought that allantoin is formed from urate in a single step, catalyzed by sepiapterin reductase. However, it is now established that the process involves three different enzymes [PMID 16462750]. In the first step of the pathway factor-independent urate hydroxylase catalyzes the conversion of urate to 5-hydroxyisourate. 5-hydroxyisourate is relatively unstable, and indeed decomposes in vitro to yield allantoin. However, this spontaneous reaction is unlikely to be physiologically relevant, because spontaneous decomposition yields racemic allantoin, while organisms contain mostly the (S)-(+)-allantoin enantiomer. An enzyme that catalyzes the hydrolysis of the N1-C6 bond of 5-hydroxyisourate, forming 2-oxo-4-hydroxy-4-carboxy-5-ureidoimidazoline, has been discovered and isolated from Glycine max [PMID 10567345]. An enzyme that catalyzes the decarboxylation of 2-oxo-4-hydroxy-4-carboxy-5-ureidoimidazoline to (S)-(+)-allantoin was first discovered in mouse [PMID 16462750] and later purified from Arabidopsis thaliana col[PMID 20167108, 20511299] and Bacillus subtilis [PMID 17567580]. This pathway is part of various metaboilc processes, including both degradative pathways, such as the degradation of purines to glyoxylate and urea or ammonia, and biosynthetic pathways, such as the plant biosynthesis of ureides, which is part of the mechanism used by tropical legumes to trasport the nitrogen fixed by their bacterial symbionts in the root nodules to the rest of the plant (see ureide biosynthesis).

Reactions in order:
1. urate + dioxygen + H2O => (S)-5-hydroxyisourate + hydrogen peroxide (EC 1.7.3.3; URATE-OXIDASE-RXN)
   enzyme: factor independent urate hydroxylase, encoded by Zm00036ab150840
2. (S)-5-hydroxyisourate + H2O => (S)-2-oxo-4-hydroxy-4-carboxy-5-ureidoimidazoline + H+ (EC 3.5.2.17; 3.5.2.17-RXN)
   enzyme: hydroxyisourate hydrolase, encoded by Zm00036ab403080
3. H+ + (S)-2-oxo-4-hydroxy-4-carboxy-5-ureidoimidazoline => (S)-(+)-allantoin + CO2 (EC 4.1.1.97; RXN-6201)
   enzyme: 2-oxo-4-hydroxy-4-carboxy-5-ureidoimidazoline decarboxylase, encoded by Zm00036ab403080

Genes (2): Zm00036ab150840, Zm00036ab403080
